Arginine and proline metabolism - Mycobacterium shottsii
KEGG pathway msho00330
Organism: Mycobacterium shottsii (Prokaryotes > Bacteria > Actinomycetota > Mycobacterium)
Genes are placed on KEGG's reference pathway by orthology. The organism may not use every step.
Class: Metabolism > Amino acid metabolism

[Proline metabolism (module M00972, complete in this genome)]
(1) L-Ornithine <=> L-Glutamate 5-semialdehyde. L-Ornithine + 2-Oxoglutarate <=> L-Glutamate 5-semialdehyde + L-Glutamate (R00667, EC 2.6.1.13). Catalysed by ornithine--oxo-acid transaminase: rocD (MSHO_33460).
(2) L-Glutamate 5-semialdehyde <=> (S)-1-Pyrroline-5-carboxylate. L-Glutamate 5-semialdehyde <=> (S)-1-Pyrroline-5-carboxylate + H2O (R03314). Non-enzymatic.
(3) (S)-1-Pyrroline-5-carboxylate <=> L-Proline. L-Proline + NAD+ <=> (S)-1-Pyrroline-5-carboxylate + NADH + H+ (R01248, EC 1.5.1.2). Catalysed by pyrroline-5-carboxylate reductase: proC (MSHO_25750). Alternatively: L-Proline + NADP+ <=> (S)-1-Pyrroline-5-carboxylate + NADPH + H+ (R01251, EC 1.5.1.2). Catalysed by pyrroline-5-carboxylate reductase: proC.
(4) L-Proline => (S)-1-Pyrroline-5-carboxylate. L-Proline + Quinone <=> (S)-1-Pyrroline-5-carboxylate + Hydroquinone (R01253, EC 1.5.5.2). Catalysed by proline dehydrogenase: MSHO_15070.

[Proline biosynthesis, glutamate => proline (module M00015, complete in this genome)]
(1) L-Glutamate => L-Glutamyl 5-phosphate. ATP + L-Glutamate <=> ADP + L-Glutamyl 5-phosphate (R00239, EC 2.7.2.11). Catalysed by glutamate 5-kinase: proB (MSHO_31600).
(2) L-Glutamyl 5-phosphate => L-Glutamate 5-semialdehyde. L-Glutamate 5-semialdehyde + Orthophosphate + NADP+ <=> L-Glutamyl 5-phosphate + NADPH + H+ (R03313, EC 1.2.1.41). Catalysed by glutamate-5-semialdehyde dehydrogenase: proA (MSHO_31850).
(3) L-Glutamate 5-semialdehyde <=> (S)-1-Pyrroline-5-carboxylate. L-Glutamate 5-semialdehyde <=> (S)-1-Pyrroline-5-carboxylate + H2O (R03314). Non-enzymatic.
(4) (S)-1-Pyrroline-5-carboxylate <=> L-Proline. Reaction R01251 (proC), as in step 3 of module M00972.

[GABA biosynthesis, eukaryotes, putrescine => GABA (module M00135, partly present)]
(1) Putrescine => N-Acetylputrescine. Reaction R01156. No gene is listed for this step.
(2) N-Acetylputrescine => N4-Acetylaminobutanal. N-Acetylputrescine + H2O + Oxygen <=> N4-Acetylaminobutanal + Ammonia + Hydrogen peroxide (R04025, EC 1.4.3.4). Catalysed by monoamine oxidase: MSHO_47770, aofH (MSHO_58800).
(3) N4-Acetylaminobutanal => 4-Acetamidobutanoate. N4-Acetylaminobutanal + NAD+ + H2O <=> 4-Acetamidobutanoate + NADH + H+ (R05050, EC 1.2.1.3). Catalysed by aldehyde dehydrogenase (NAD+): aldA_1 (MSHO_03780), MSHO_14110, aldA_2 (MSHO_15140), MSHO_17430, MSHO_18660, MSHO_38480, MSHO_42940.
(4) 4-Acetamidobutanoate => 4-Aminobutanoate. Reaction R01987. No gene is listed for this step.

[Further reactions]
* S-Adenosylmethioninamine + Putrescine => Spermidine. S-Adenosylmethioninamine + Putrescine <=> 5'-Methylthioadenosine + Spermidine (R01920, EC 2.5.1.16). Catalysed by spermidine synthase: speE (MSHO_50560).
* L-Glutamate 5-semialdehyde => L-Glutamate. L-Glutamate 5-semialdehyde + NADP+ + H2O <=> L-Glutamate + NADPH + H+ (R13148, EC 1.2.1.88). Catalysed by 1-pyrroline-5-carboxylate dehydrogenase: rocA (MSHO_15060).
* L-Arginine => L-Ornithine. L-Arginine + 2 H2O <=> L-Ornithine + CO2 + 2 Ammonia (R13308, EC 3.5.3.27). Catalysed by arginine dihydrolase: MSHO_33450.
* 4-Guanidinobutanamide => 4-Guanidinobutanoate. 4-Guanidinobutanamide + H2O <=> 4-Guanidinobutanoate + Ammonia (R03180, EC 3.5.1.4). Catalysed by amidase: MSHO_04060, amiB2 (MSHO_16130), MSHO_27060, amiD (MSHO_27640), amiA2 (MSHO_32750), MSHO_41380, MSHO_50060, amiC (MSHO_54000).
* 4-Aminobutyraldehyde => 4-Aminobutanoate. 4-Aminobutyraldehyde + NADP+ + H2O <=> 4-Aminobutanoate + NADPH + H+ (R01986, EC 1.2.1.3). Catalysed by aldehyde dehydrogenase (NAD+): aldA_1, MSHO_14110, aldA_2, MSHO_17430, MSHO_18660, MSHO_38480, MSHO_42940.
* 4-Aminobutyraldehyde => 4-Aminobutanoate. 4-Aminobutyraldehyde + NAD+ + H2O <=> 4-Aminobutanoate + NADH + H+ (R02549, EC 1.2.1.3). Catalysed by aldehyde dehydrogenase (NAD+): aldA_1, MSHO_14110, aldA_2, MSHO_17430, MSHO_18660, MSHO_38480, MSHO_42940.
* L-Glutamate 5-semialdehyde => L-Glutamate. L-Glutamate 5-semialdehyde + NAD+ + H2O <=> L-Glutamate + NADH + H+ (R00245, EC 1.2.1.88). Catalysed by 1-pyrroline-5-carboxylate dehydrogenase: rocA.
* (S)-1-Pyrroline-5-carboxylate => L-Glutamate. (S)-1-Pyrroline-5-carboxylate + NAD+ + 2 H2O <=> L-Glutamate + NADH + H+ (R00707, EC 1.2.1.88). Catalysed by 1-pyrroline-5-carboxylate dehydrogenase: rocA.
* L-1-Pyrroline-3-hydroxy-5-carboxylate => Hydroxyproline. Hydroxyproline + NAD+ <=> L-1-Pyrroline-3-hydroxy-5-carboxylate + NADH + H+ (R03291, EC 1.5.1.2). Catalysed by pyrroline-5-carboxylate reductase: proC.
* L-1-Pyrroline-3-hydroxy-5-carboxylate => Hydroxyproline. Hydroxyproline + NADP+ <=> L-1-Pyrroline-3-hydroxy-5-carboxylate + NADPH + H+ (R03293, EC 1.5.1.2). Catalysed by pyrroline-5-carboxylate reductase: proC.
* L-4-Hydroxyglutamate semialdehyde => L-erythro-4-Hydroxyglutamate. L-erythro-4-Hydroxyglutamate + NADH + H+ <=> L-4-Hydroxyglutamate semialdehyde + NAD+ + H2O (R05051, EC 1.2.1.88). Catalysed by 1-pyrroline-5-carboxylate dehydrogenase: rocA.
* L-1-Pyrroline-3-hydroxy-5-carboxylate => L-erythro-4-Hydroxyglutamate. L-1-Pyrroline-3-hydroxy-5-carboxylate + NAD+ + 2 H2O <=> L-erythro-4-Hydroxyglutamate + NADH + H+ (R04444, EC 1.2.1.88). Catalysed by 1-pyrroline-5-carboxylate dehydrogenase: rocA.
* L-1-Pyrroline-3-hydroxy-5-carboxylate => L-erythro-4-Hydroxyglutamate. L-1-Pyrroline-3-hydroxy-5-carboxylate + NADP+ + 2 H2O <=> L-erythro-4-Hydroxyglutamate + NADPH + H+ (R04445, EC 1.2.1.88). Catalysed by 1-pyrroline-5-carboxylate dehydrogenase: rocA.
* D-Proline => 1-Pyrroline-2-carboxylate. D-Proline + Oxygen <=> 1-Pyrroline-2-carboxylate + Hydrogen peroxide (R02894, EC 1.4.3.3). Catalysed by D-amino-acid oxidase: aao_1 (MSHO_37360), aao_2 (MSHO_42110).
* Peptide => L-Proline. Peptide + H2O <=> L-Proline + Peptide (R00135, EC 3.4.11.5). Catalysed by proline iminopeptidase: MSHO_16620, pip (MSHO_58020).

[Compounds on the reference map, across all species]
Peptide; S-Adenosyl-L-methionine; Pyruvate; L-Glutamate; Glyoxylate; L-Arginine; L-Ornithine; Urea; Putrescine; L-Proline; Agmatine; Sarcosine; p-Coumaroyl-CoA; Creatine; Spermidine; 4-Aminobutanoate; Feruloyl-CoA; 5-Aminopentanoate; N-Carbamoylputrescine; L-Aspartate 4-semialdehyde; Nitric oxide; 4-Aminobutyraldehyde; Guanidinoacetate; Spermine; D-Proline; Creatinine; Homocarnosine; 1,3-Diaminopropane; 4-Guanidinobutanoate; N-Carbamoylsarcosine; 5-Amino-2-oxopentanoic acid; S-Adenosylmethioninamine; Hydroxyproline; L-Glutamate 5-semialdehyde; N-Acetyl-L-glutamate 5-semialdehyde; Nopaline; Phosphocreatine; N-Methylhydantoin; 4-Guanidinobutanal; N-Acetylputrescine; 4-Acetamidobutanoate; 4-Guanidinobutanamide; Phosphoguanidinoacetate; L-Glutamyl 5-phosphate; N2-Succinyl-L-arginine; Norspermidine; N2-Succinyl-L-ornithine; 1-Pyrroline-2-carboxylate; 5-Guanidino-2-oxopentanoate; (S)-1-Pyrroline-5-carboxylate; Octopine; L-1-Pyrroline-3-hydroxy-5-carboxylate; trans-3-Hydroxy-L-proline; N-Succinyl-L-glutamate; N-Succinyl-L-glutamate 5-semialdehyde; N(omega)-Hydroxyarginine; N4-Acetylaminobutanal; L-4-Hydroxyglutamate semialdehyde; L-Arginine phosphate; (4R)-4-Hydroxy-2-oxoglutarate; L-erythro-4-Hydroxyglutamate; Feruloylputrescine; gamma-L-Glutamylputrescine; gamma-Glutamyl-gamma-aminobutyraldehyde; 4-(L-gamma-Glutamylamino)butanoate; Carboxyspermidine; Carboxynorspermidine; p-Coumaroylputrescine; cis-3-Hydroxy-L-proline

[Modules complete in this genome]
* Proline biosynthesis, glutamate => proline (M00015)
* Proline degradation, proline => glutamate (M00970)
* Proline metabolism (M00972)

[Related pathways]
* Citrate cycle (TCA cycle); Arginine biosynthesis; Alanine, aspartate and glutamate metabolism; Glycine, serine and threonine metabolism; Cysteine and methionine metabolism; Lysine degradation; beta-Alanine metabolism; D-Amino acid metabolism; Glutathione metabolism; Glyoxylate and dicarboxylate metabolism; Butanoate metabolism; Pantothenate and CoA biosynthesis
